A KEGG organism pathway
Organism: Rhodococcus gordoniae (Prokaryotes > Bacteria > Actinomycetota > Rhodococcus)
Derived from the reference map by orthology, which does not show that the pathway is active here.

Reactions:
- Trinitrotoluene => 4-Hydroxylamino-2,6-dinitrotoluene. Trinitrotoluene + 2 NADPH + 2 H+ <=> 4-Hydroxylamino-2,6-dinitrotoluene + 2 NADP+ + H2O (R08014, EC 1.-.-.-). Catalysed by N-ethylmaleimide reductase: NMQ04_10385.
- Trinitrotoluene => 4-Hydroxylamino-2,6-dinitrotoluene. Trinitrotoluene + 2 NADH + 2 H+ <=> 4-Hydroxylamino-2,6-dinitrotoluene + 2 NAD+ + H2O (R08017, EC 1.-.-.-). Catalysed by N-ethylmaleimide reductase: NMQ04_10385.
- Trinitrotoluene => 2-Hydroxylamino-4,6-dinitrotoluene. Trinitrotoluene + 2 NADH + 2 H+ <=> 2-Hydroxylamino-4,6-dinitrotoluene + 2 NAD+ + H2O (R08042, EC 1.-.-.-). Catalysed by N-ethylmaleimide reductase: NMQ04_10385.

This pathway is Nitrotoluene degradation - Rhodococcus gordoniae.
KEGG pathway rgor00633
Class: Metabolism > Xenobiotics biodegradation and metabolism
